Coenzyme metabolism > tetrahydrofolate metabolism > tetrahydrofolate (THF) interconversions > bifunctional 5,10-methylene-THF dehydrogenase and 5,10-methenyl-THF cyclohydrolase
Dioscorea dumetorum, MapMan bin assignment (PLAZA 5.0)

Identifier: 7.5.7.2
Parent bin: Coenzyme metabolism > tetrahydrofolate metabolism > tetrahydrofolate (THF) interconversions

Genes assigned to this bin (7):
- DDU027G0026
- DDU689G0313
- DDU272G0557
- DDU329G0007
- DDU480G0002
- DDU755G0013
- DDU585G0005
